One subsystem of EMBL GEMs Rickettsia australis str Cutlack, a genome-scale metabolic model of Rickettsia australis str Cutlack: 31 reactions and 15 genes.
The model file names no subsystems; reactions are grouped by the subsystem or pathway that their identifiers have in BiGG, VMH, KEGG or MetaCyc, so a group may be only a fragment of its pathway.

1. Adenylate kinase, EC 2.7.4.3
   AMP + ATP ⇌ 2 ADP  (cytosol)
   Genes: WP_014412468.1

2. Adentylate kinase (GTP), EC 2.7.4.4
   AMP + GTP ⇌ ADP + GDP  (cytosol)
   Genes: WP_014412468.1

3. Adentylate kinase (ITP)
   AMP + ITP ⇌ ADP + IDP  (cytosol)
   Genes: WP_014412468.1

4. Adenosine kinase, EC 2.7.1.74
   Adenosine + ATP → ADP + AMP + H+  (cytosol)
   Genes: WP_014412468.1

5. Cytidylate kinase (CMP), EC 2.7.4.25
   ATP + CMP ⇌ ADP + CDP  (cytosol)
   Genes: WP_014412695.1 or WP_014413163.1

6. Nucleoside-diphosphate kinase (ATP:CDP), EC 2.7.4.6
   ATP + CDP ⇌ ADP + CTP  (cytosol)
   Genes: WP_014412086.1

7. Ribonucleoside-diphosphate reductase (CDP), EC 1.17.4.1
   CDP + Reduced thioredoxin → DCDP + H2O + Oxidized thioredoxin  (cytosol)
   Genes: WP_014412749.1

8. Cytidylate kinase (dCMP), EC 2.7.4.25
   ATP + DCMP ⇌ ADP + DCDP  (cytosol)
   Genes: WP_014412695.1 or WP_014413163.1

9. Nucleoside-diphosphate kinase (ATP:dCDP), EC 2.7.4.6
   ATP + DCDP ⇌ ADP + DCTP  (cytosol)
   Genes: WP_014412086.1

10. DCTP deaminase, EC 3.5.4.13
   DCTP + H+ + H2O → DUTP + Ammonium  (cytosol)
   Genes: WP_014412107.1

11. DUTP diphosphatase, EC 3.6.1.23
   DUTP + H2O → DUMP + H+ + Diphosphate  (cytosol)
   Genes: WP_014412832.1

12. Uridylate kinase (dUMP), EC 2.7.4.9
   ATP + DUMP ⇌ ADP + DUDP  (cytosol)
   Genes: WP_014412413.1 or WP_014413163.1

13. Nucleoside-diphosphate kinase (ATP:dUDP), EC 2.7.4.6
   ATP + DUDP ⇌ ADP + DUTP  (cytosol)
   Genes: WP_014412086.1

14. Deoxyadenylate kinase, EC 2.7.4.3
   ATP + DAMP ⇌ ADP + DADP  (cytosol)
   Genes: WP_014412468.1

15. Nucleoside-diphosphate kinase (ATP:dADP), EC 2.7.4.6
   ATP + DADP ⇌ ADP + DATP  (cytosol)
   Genes: WP_014412086.1

16. Deoxyguanylate kinase (dGMP:ATP), EC 2.7.4.8
   ATP + DGMP ⇌ ADP + DGDP  (cytosol)
   Genes: WP_014412305.1

17. Nucleoside-diphosphate kinase (ATP:dGDP), EC 2.7.4.6
   ATP + DGDP ⇌ ADP + DGTP  (cytosol)
   Genes: WP_014412086.1

18. Nucleoside triphosphate tripolyhydrolase, EC 3.1.5.1
   DGTP + H2O → Deoxyguanosine + Inorganic triphosphate  (cytosol)
   Genes: WP_014412101.1

19. Diguanylate cyclase
   2 GTP → 2 Diphosphate + Cyclic diguanosine monophosphate  (cytosol)
   Genes: WP_014412109.1 or WP_014412593.1 or WP_014413028.1 or WP_014413039.1

20. DTMP kinase, EC 2.7.4.9
   ATP + DTMP ⇌ ADP + DTDP  (cytosol)
   Genes: WP_014412413.1

21. Nucleoside-diphosphate kinase (ATP:dTDP), EC 2.7.4.6
   ATP + DTDP ⇌ ADP + DTTP  (cytosol)
   Genes: WP_014412086.1

22. Guanosine kinase, EC 2.7.1.73
   ATP + Guanosine → ADP + GMP + H+  (cytosol)

23. Guanylate kinase (GMP:ATP), EC 2.7.4.8
   ATP + GMP ⇌ ADP + GDP  (cytosol)
   Genes: WP_014412305.1

24. GTP diphosphohydrolase, EC 3.6.1.5
   GTP + 2 H2O → GMP + 2 H+ + 2 Phosphate  (cytosol)
   Genes: WP_014412939.1

25. Linear diguanylate phosphodiesterase
   H2O + 5-Phosphoguanylyl(3->5)guanosine → 2 GMP + H+  (cytosol)

26. Nucleoside-diphosphate kinase (ATP:GDP), EC 2.7.4.6
   ATP + GDP ⇌ ADP + GTP  (cytosol)
   Genes: WP_014412086.1

27. Nucleoside-diphosphate kinase (ATP:UDP), EC 2.7.4.6
   ATP + UDP ⇌ ADP + UTP  (cytosol)
   Genes: WP_014412086.1

28. Ribonucleoside-diphosphate reductase (ADP), EC 1.17.4.1
   ADP + Reduced thioredoxin → DADP + H2O + Oxidized thioredoxin  (cytosol)
   Genes: WP_014412749.1

29. Ribonucleoside-diphosphate reductase (GDP), EC 1.17.4.1
   GDP + Reduced thioredoxin → DGDP + H2O + Oxidized thioredoxin  (cytosol)
   Genes: WP_014412749.1

30. Ribonucleoside-diphosphate reductase (UDP), EC 1.17.4.1
   Reduced thioredoxin + UDP → DUDP + H2O + Oxidized thioredoxin  (cytosol)
   Genes: WP_014412749.1

31. UMP kinase, EC 2.7.4.4
   ATP + UMP ⇌ ADP + UDP  (cytosol)
   Genes: WP_014413163.1

Subsystem: Nucleotide Salvage Pathway